A KEGG organism pathway
Organism: Pseudonocardia dioxanivorans (Prokaryotes > Bacteria > Actinomycetota > Pseudonocardia)
The steps and any description are KEGG's general ones. This genome's genes are matched to them by orthology.

Genes:
  Psed_1675: glycosyl transferase family 4 [K02851; EC 2.7.8.33, 2.7.8.35]

Name of this pathway: O-Antigen repeat unit biosynthesis - Pseudonocardia dioxanivorans
KEGG pathway pdx00542
Class: Metabolism > Glycan biosynthesis and metabolism
